MapMan bin: Multi-process regulation > ppGpp (hyperphosphorylated guanylate) signalling > ppGpp hydrolase (RSH1)
Species: Micromonas commoda
Database: MapMan bin assignment (PLAZA 5.0)
Identifier: 27.13.3
Parent bin: Multi-process regulation > ppGpp (hyperphosphorylated guanylate) signalling

Genes assigned to this bin (1):
- MCO04G258
